Organism: Paenibacillus protaetiae. Proteins placed by automatic annotation (unreviewed entries).

Member: glucuronate isomerase (EC 5.3.1.12). Genes: uxaC (ET464_09930, A0A4P6EY33)
  D-glucuronate = D-fructuronate [RHEA:13049]
  aldehydo-D-galacturonate = keto-D-tagaturonate [RHEA:27702]
Member: mannonate dehydratase (EC 4.2.1.8). Genes: ET464_05685 (A0A4P6EUY4), uxuA (ET464_10160, A0A4P6F122)
  D-mannonate = 2-dehydro-3-deoxy-D-gluconate + H2O [RHEA:20097]
Member: glucuronate isomerase (EC 5.3.1.12). Genes: uxaC (ET464_02305, A0A4P6ES57)
  aldehydo-D-galacturonate = keto-D-tagaturonate [RHEA:27702]
  D-glucuronate = D-fructuronate [RHEA:13049]

Pathway: pentose and glucuronate interconversion (carbohydrate metabolism) in Paenibacillus protaetiae.
